Aureimonas frigidaquae JCM 14755
================================

Carbohydrate-active enzymes of this genome, by CAZy family (locus or protein name [GenBank protein]).
Taxonomy ID: 424757
Lineage: cellular organisms; Bacteria; Pseudomonadati; Pseudomonadota; Alphaproteobacteria; Hyphomicrobiales; Aurantimonadaceae; Aureimonas
Glycoside Hydrolases (GH) in 11 proteins; GlycosylTransferases (GT) in 22 proteins; Carbohydrate-Binding Modules (CBM) in 4 proteins

GH3 (1): glycosyl hydrolase, family 3 [BAT28978.1]
GH8 (1): cellulase precursor [BAT27600.1]
GH13 (1): ORF [BAT27955.1]
GH15 (2): glucan 1,4-α-glucosidase [BAT27557.1]; glycoside hydrolase 15-related protein [BAT28577.1]
GH23 (1): transglycosylase with SLT domain [BAT27949.1]
GH77 (1): ORF [BAT27956.1]
GH103 (1): lytic murein transglycosylase [BAT27642.1]
GH186 (1): glucan biosynthesis protein D [BAT27570.1]
GT2 (6): ORF [BAT28249.1]; glycosyl transferase family 2 [BAT27343.1]; ORF [BAT28256.1]; cellulose synthase catalytic subunit [BAT27602.1]; glycosyltransferase [BAT27999.1]; glycosyltransferase family protein [BAT28248.1]
GT4 (7): probable glycosyl transferase (fragment) [BAT28820.1]; glycosyltransferase [BAT28779.1]; group 1 glycosyl transferase [BAT28819.1]; glycoside hydrolase family protein [BAT27634.1]; ORF [BAT28747.1]; ORF [BAT28241.1]; HAD-superfamily hydrolase [BAT28821.1]
GT19 (1): ORF [BAT28406.1]
GT20 (1): glycosyl transferase, family 20 [BAT27334.1]
GT25 (1): glycosyl transferase, family 25 [BAT28261.1]
GT26 (1): glycosyl transferase, WecB/TagA/CpsF family [BAT28363.1]
GT51 (3): monofunctional biosynthetic peptidoglycan transglycosylase [BAT27947.1]; penicillin-binding protein [BAT27656.1]; penicillin-binding protein 1A [BAT28339.1]
GT107+GT107 (1): capsule polysaccharide biosynthesis protein [BAT28212.1]
GTnc (1): ORF [BAT28818.1]
CBM5+GH18 (1): ORF [BAT27953.1]
CBM48+GH13 (1): malto-oligosyltrehalose trehalohydrolase [BAT27957.1]
CBM50 (2): ORF [BAT28971.1]; peptidoglycan-binding LysM [BAT28292.1]